Tyrosine metabolism - Pongo abelii (Sumatran orangutan)
KEGG pathway pon00350
Organism: Pongo abelii (Sumatran orangutan) (Eukaryotes > Animals > Mammals > Primates)
Projected from a reference pathway through KEGG orthologs, so not all of it need apply to this organism.
Class: Metabolism > Amino acid metabolism

[Tyrosine degradation, tyrosine => homogentisate (module M00044, complete in this genome)]
(1) L-Tyrosine => 3-(4-Hydroxyphenyl)pyruvate. L-Tyrosine + 2-Oxoglutarate <=> 3-(4-Hydroxyphenyl)pyruvate + L-Glutamate (R00734, EC 2.6.1.1, 2.6.1.5). Catalysed by tyrosine aminotransferase: TAT (100446283); aspartate aminotransferase, cytoplasmic: GOT1 (100173864), GOT1L1 (100454079); aspartate aminotransferase, mitochondrial: GOT2 (100171753). Alternatively: L-Tyrosine + H2O + Oxygen <=> 3-(4-Hydroxyphenyl)pyruvate + Ammonia + Hydrogen peroxide (R00729, EC 1.4.3.2). Catalysed by L-amino-acid oxidase: IL4I1 (100936174).
(2) 3-(4-Hydroxyphenyl)pyruvate => Homogentisate. 3-(4-Hydroxyphenyl)pyruvate + Oxygen <=> Homogentisate + CO2 (R02521, EC 1.13.11.27). Catalysed by 4-hydroxyphenylpyruvate dioxygenase: HPD (100433819).
(3) Homogentisate => 4-Maleylacetoacetate. Homogentisate + Oxygen <=> 4-Maleylacetoacetate (R02519, EC 1.13.11.5). Catalysed by homogentisate 1,2-dioxygenase: HGD (100171592).
(4) 4-Maleylacetoacetate <=> 4-Fumarylacetoacetate (R03181, EC 5.2.1.2). Catalysed by maleylacetoacetate isomerase: GSTZ1 (100438186).
(5) 4-Fumarylacetoacetate => Acetoacetate + Fumarate. Acetoacetate + Fumarate <=> 4-Fumarylacetoacetate + H2O (R01364, EC 3.7.1.2). Catalysed by fumarylacetoacetase: FAH (100437222).

[Catecholamine biosynthesis, tyrosine => dopamine => noradrenaline => adrenaline (module M00042, complete in this genome)]
(1) L-Tyrosine => 3,4-Dihydroxy-L-phenylalanine. L-Tyrosine + Oxygen <=> 3,4-Dihydroxy-L-phenylalanine + H2O (R00731, EC 1.14.18.1). Catalysed by tyrosinase: TYR (100453479). Alternatively: Tetrahydrobiopterin + L-Tyrosine + Oxygen <=> 3,4-Dihydroxy-L-phenylalanine + Dihydrobiopterin + H2O (R01815, EC 1.14.16.2). Catalysed by tyrosine 3-monooxygenase: TH (100454349).
(2) 3,4-Dihydroxy-L-phenylalanine => Dopamine. 3,4-Dihydroxy-L-phenylalanine <=> Dopamine + CO2 (R02080, EC 4.1.1.28). Catalysed by aromatic-L-amino-acid/L-tryptophan decarboxylase: DDC (100435277).
(3) Dopamine => L-Noradrenaline. Dopamine + 2 Ascorbate + Oxygen <=> L-Noradrenaline + 2 Monodehydroascorbate + H2O (R02535, EC 1.14.17.1). Catalysed by dopamine beta-monooxygenase: DBH (100461514).
(4) L-Noradrenaline => L-Adrenaline. S-Adenosyl-L-methionine + L-Noradrenaline <=> S-Adenosyl-L-homocysteine + L-Adrenaline (R02533, EC 2.1.1.28). Catalysed by phenylethanolamine N-methyltransferase: PNMT (100450669).

[Thyroid hormone biosynthesis, tyrosine => triiodothyronine/thyroxine (module M00043, complete in this genome)]
(1) L-Tyrosine => 3-Iodo-L-tyrosine. Hydroiodic acid + 3-Iodo-L-tyrosine <=> Iodine + L-Tyrosine (R03539, EC 1.11.1.8). Catalysed by thyroid peroxidase: TPO (100456793).
(2) 3-Iodo-L-tyrosine => 3,5-Diiodo-L-tyrosine. Hydroiodic acid + 3,5-Diiodo-L-tyrosine <=> 3-Iodo-L-tyrosine + Iodine (R03973, EC 1.11.1.8). Catalysed by thyroid peroxidase: TPO.
(3) 3,5-Diiodo-L-tyrosine => Triiodothyronine. 3-Iodo-L-tyrosine + 3,5-Diiodo-L-tyrosine + Hydrogen peroxide <=> Triiodothyronine + Dehydroalanine + 2 H2O (R03953, EC 1.11.1.8). Catalysed by thyroid peroxidase: TPO.
(4) From the product of step 2: 3,5-Diiodo-L-tyrosine => Thyroxine. 2 3,5-Diiodo-L-tyrosine + Hydrogen peroxide <=> Thyroxine + Dehydroalanine + 2 H2O (R03208, EC 1.11.1.8). Catalysed by thyroid peroxidase: TPO.

[Further reactions]
* 3,4-Dihydroxyphenylacetaldehyde => 3,4-Dihydroxyphenylacetate. 3,4-Dihydroxyphenylacetaldehyde + NAD+ + H2O <=> 3,4-Dihydroxyphenylacetate + NADH + H+ (R03300, EC 1.2.1.5). Catalysed by aldehyde dehydrogenase (NAD(P)+): ALDH3A1 (100446485), ALDH3B1 (100450634), ALDH3B2 (100453112).
* 3,4-Dihydroxyphenylacetate => Homovanillate. S-Adenosyl-L-methionine + 3,4-Dihydroxyphenylacetate <=> S-Adenosyl-L-homocysteine + Homovanillate (R03304, EC 2.1.1.6). Catalysed by catechol O-methyltransferase: COMT (100455627).
* 3,4-Dihydroxyphenylacetaldehyde => 3,4-Dihydroxyphenylacetate. 3,4-Dihydroxyphenylacetaldehyde + NADP+ + H2O <=> 3,4-Dihydroxyphenylacetate + NADPH + H+ (R03302, EC 1.2.1.5). Catalysed by aldehyde dehydrogenase (NAD(P)+): ALDH3A1, ALDH3B1, ALDH3B2.
* L-Dopachrome <=> 5,6-Dihydroxyindole-2-carboxylate (R03673, EC 5.3.3.12). Catalysed by dopachrome tautomerase: DCT (100438537).
* 5,6-Dihydroxyindole-2-carboxylate => 5,6-Indolequinone-2-carboxylic acid. 2 5,6-Dihydroxyindole-2-carboxylate + Oxygen <=> 2 5,6-Indolequinone-2-carboxylic acid + 2 H2O (R08965, EC 1.14.18.-). Catalysed by tyrosinase-related protein 1: TYRP1 (100460406).
* 5,6-Dihydroxyindole => Indole-5,6-quinone. 2 5,6-Dihydroxyindole + Oxygen <=> 2 Indole-5,6-quinone + 2 H2O (R04884, EC 1.14.18.1). Catalysed by tyrosinase: TYR.
* L-Tyrosine => Tyramine. L-Tyrosine <=> Tyramine + CO2 (R00736, EC 4.1.1.28). Catalysed by aromatic-L-amino-acid/L-tryptophan decarboxylase: DDC.
* Tyramine => 4-Hydroxyphenylacetaldehyde. Tyramine + H2O + Oxygen <=> 4-Hydroxyphenylacetaldehyde + Ammonia + Hydrogen peroxide (R02382, EC 1.4.3.21, 1.4.3.4). Catalysed by monoamine oxidase: MAOB (100171761), MAOA (100171783); primary-amine oxidase: AOC3 (100172863), 100445915, AOC2 (100937634).
* 4-Hydroxyphenylacetaldehyde <=> 4-Hydroxyphenylacetate. 4-Hydroxyphenylacetaldehyde + NAD+ + H2O <=> 4-Hydroxyphenylacetate + NADH + H+ (R02695, EC 1.2.1.5). Catalysed by aldehyde dehydrogenase (NAD(P)+): ALDH3A1, ALDH3B1, ALDH3B2.
* 3-Fumarylpyruvate => Pyruvate + Fumarate. 3-Fumarylpyruvate + H2O <=> Fumarate + Pyruvate (R01085, EC 3.7.1.5). Catalysed by acylpyruvate hydrolase: FAHD1 (100171851).
* Gentisate aldehyde => 2,5-Dihydroxybenzoate. 2,5-Dihydroxybenzoate + Hydrogen peroxide <=> Gentisate aldehyde + Oxygen + H2O (R02657, EC 1.2.3.1). Catalysed by aldehyde oxidase: AOX4 (100451794), AOX1 (100939468), 129058096.
* 4-Hydroxyphenylacetaldehyde <=> 4-Hydroxyphenylacetate. 4-Hydroxyphenylacetaldehyde + NADP+ + H2O <=> 4-Hydroxyphenylacetate + NADPH + H+ (R02697, EC 1.2.1.5). Catalysed by aldehyde dehydrogenase (NAD(P)+): ALDH3A1, ALDH3B1, ALDH3B2.
* L-Tyrosine => Dopaquinone. 3,4-Dihydroxy-L-phenylalanine + L-Tyrosine + Oxygen <=> Dopaquinone + 3,4-Dihydroxy-L-phenylalanine + H2O (R02078, EC 1.14.18.1). Catalysed by tyrosinase: TYR.
* 3-(4-Hydroxyphenyl)pyruvate <=> 2-Hydroxy-3-(4-hydroxyphenyl)propenoate (R03342, EC 5.3.2.1). Catalysed by phenylpyruvate tautomerase: MIF (100438837).
* Dopamine => 3,4-Dihydroxyphenylacetaldehyde. Dopamine + H2O + Oxygen <=> 3,4-Dihydroxyphenylacetaldehyde + Ammonia + Hydrogen peroxide (R04300, EC 1.4.3.21, 1.4.3.4). Catalysed by monoamine oxidase: MAOB, MAOA; primary-amine oxidase: AOC3, 100445915, AOC2.
* Dopamine => 3-Methoxytyramine. S-Adenosyl-L-methionine + Dopamine <=> S-Adenosyl-L-homocysteine + 3-Methoxytyramine (R04301, EC 2.1.1.6). Catalysed by catechol O-methyltransferase: COMT.
* 3-Methoxytyramine => 3-Methoxy-4-hydroxyphenylacetaldehyde. 3-Methoxytyramine + H2O + Oxygen <=> 3-Methoxy-4-hydroxyphenylacetaldehyde + Hydrogen peroxide + Ammonia (R04890, EC 1.4.3.4). Catalysed by monoamine oxidase: MAOB, MAOA.
* 3-Methoxy-4-hydroxyphenylacetaldehyde => Homovanillate. 3-Methoxy-4-hydroxyphenylacetaldehyde + NAD+ + H2O <=> Homovanillate + NADH + H+ (R04888, EC 1.2.1.5). Catalysed by aldehyde dehydrogenase (NAD(P)+): ALDH3A1, ALDH3B1, ALDH3B2.
* 3-Methoxy-4-hydroxyphenylacetaldehyde => Homovanillate. 3-Methoxy-4-hydroxyphenylacetaldehyde + NADP+ + H2O <=> Homovanillate + NADPH + H+ (R04889, EC 1.2.1.5). Catalysed by aldehyde dehydrogenase (NAD(P)+): ALDH3A1, ALDH3B1, ALDH3B2.
* L-Noradrenaline => 3,4-Dihydroxymandelaldehyde. L-Noradrenaline + H2O + Oxygen <=> 3,4-Dihydroxymandelaldehyde + Ammonia + Hydrogen peroxide (R02532, EC 1.4.3.4). Catalysed by monoamine oxidase: MAOB, MAOA.
* 3,4-Dihydroxymandelaldehyde <=> 3,4-Dihydroxymandelate. 3,4-Dihydroxymandelaldehyde + NAD+ + H2O <=> 3,4-Dihydroxymandelate + NADH + H+ (R04882, EC 1.2.1.5). Catalysed by aldehyde dehydrogenase (NAD(P)+): ALDH3A1, ALDH3B1, ALDH3B2.
* 3,4-Dihydroxymandelate <=> 3-Methoxy-4-hydroxymandelate. S-Adenosyl-L-methionine + 3,4-Dihydroxymandelate <=> S-Adenosyl-L-homocysteine + 3-Methoxy-4-hydroxymandelate (R04887, EC 2.1.1.6). Catalysed by catechol O-methyltransferase: COMT.
* 3,4-Dihydroxymandelaldehyde <=> 3,4-Dihydroxymandelate. 3,4-Dihydroxymandelaldehyde + NADP+ + H2O <=> 3,4-Dihydroxymandelate + NADPH + H+ (R04883, EC 1.2.1.5). Catalysed by aldehyde dehydrogenase (NAD(P)+): ALDH3A1, ALDH3B1, ALDH3B2.
* L-Noradrenaline => L-Normetanephrine. S-Adenosyl-L-methionine + L-Noradrenaline <=> S-Adenosyl-L-homocysteine + L-Normetanephrine (R02534, EC 2.1.1.6). Catalysed by catechol O-methyltransferase: COMT.
* L-Normetanephrine => 3-Methoxy-4-hydroxyphenylglycolaldehyde. L-Normetanephrine + H2O + Oxygen <=> 3-Methoxy-4-hydroxyphenylglycolaldehyde + Ammonia + Hydrogen peroxide (R04893, EC 1.4.3.4). Catalysed by monoamine oxidase: MAOB, MAOA.
* 3-Methoxy-4-hydroxyphenylglycolaldehyde => 3-Methoxy-4-hydroxymandelate. 3-Methoxy-4-hydroxyphenylglycolaldehyde + NAD+ + H2O <=> 3-Methoxy-4-hydroxymandelate + NADH + H+ (R04891, EC 1.2.1.5). Catalysed by aldehyde dehydrogenase (NAD(P)+): ALDH3A1, ALDH3B1, ALDH3B2.
* 3-Methoxy-4-hydroxyphenylglycolaldehyde => 3-Methoxy-4-hydroxymandelate. 3-Methoxy-4-hydroxyphenylglycolaldehyde + NADP+ + H2O <=> 3-Methoxy-4-hydroxymandelate + NADPH + H+ (R04892, EC 1.2.1.5). Catalysed by aldehyde dehydrogenase (NAD(P)+): ALDH3A1, ALDH3B1, ALDH3B2.
* L-Adrenaline => 3,4-Dihydroxymandelaldehyde. L-Adrenaline + H2O + Oxygen <=> 3,4-Dihydroxymandelaldehyde + Methylamine + Hydrogen peroxide (R02919, EC 1.4.3.4). Catalysed by monoamine oxidase: MAOB, MAOA.
* L-Adrenaline => L-Metanephrine. S-Adenosyl-L-methionine + L-Adrenaline <=> S-Adenosyl-L-homocysteine + L-Metanephrine (R02920, EC 2.1.1.6). Catalysed by catechol O-methyltransferase: COMT.
* L-Metanephrine => 3-Methoxy-4-hydroxyphenylglycolaldehyde. L-Metanephrine + H2O + Oxygen <=> 3-Methoxy-4-hydroxyphenylglycolaldehyde + Hydrogen peroxide + Methylamine (R04894, EC 1.4.3.4). Catalysed by monoamine oxidase: MAOB, MAOA.
* 3,4-Dihydroxyphenylethyleneglycol <=> 3,4-Dihydroxymandelaldehyde. 3,4-Dihydroxyphenylethyleneglycol + NAD+ <=> 3,4-Dihydroxymandelaldehyde + NADH + H+ (R04880, EC 1.1.1.1). Catalysed by S-(hydroxymethyl)glutathione dehydrogenase / alcohol dehydrogenase: ADH5 (100450815); alcohol dehydrogenase 1/7: ADH1A (100172370), 100451932, ADH1B (100452306), ADH7 (100454155); alcohol dehydrogenase 6: ADH6 (100173203); alcohol dehydrogenase 4: ADH4 (100451184).
* 3,4-Dihydroxyphenylethyleneglycol => 3-Methoxy-4-hydroxyphenylethyleneglycol. S-Adenosyl-L-methionine + 3,4-Dihydroxyphenylethyleneglycol <=> S-Adenosyl-L-homocysteine + 3-Methoxy-4-hydroxyphenylethyleneglycol (R04881, EC 2.1.1.6). Catalysed by catechol O-methyltransferase: COMT.

[Modules complete in this genome]
* Thyroid hormone biosynthesis, tyrosine => triiodothyronine/thyroxine (M00043)
* Catecholamine biosynthesis, tyrosine => dopamine => noradrenaline => adrenaline (M00042)
* Tyrosine degradation, tyrosine => homogentisate (M00044)
